Lipid metabolism > lipid droplet-associated activities > dehydrogenase (STEROLEOSIN/SLO/HSD)
Allium sativum, MapMan bin assignment (PLAZA 5.0)

Identifier: 5.9.4
Parent bin: Lipid metabolism > lipid droplet-associated activities

Genes assigned to this bin (7):
- Asa4G05596
- Asa6G01004
- Asa4G02228
- Asa5G01653
- Asa1G02250
- Asa4G06190
- Asa6G01005
